Pathway: C5-Branched dibasic acid metabolism - Deefgea piscis
KEGG pathway dee00660
Organism: Deefgea piscis (Prokaryotes > Bacteria > Betaproteobacteria > Deefgea)
Projected from a reference pathway through KEGG orthologs, so not all of it need apply to this organism.
Class: Metabolism > Carbohydrate metabolism

[Isoleucine biosynthesis, pyruvate => 2-oxobutanoate (module M00535, partly present)]
1. Pyruvate => (R)-2-Methylmalate. Reaction R07399. No gene is listed for this step.
2. (R)-2-Methylmalate <=> 2-Methylmaleate. (R)-2-Methylmalate <=> 2-Methylmaleate + H2O (R03896, EC 4.2.1.35). Catalysed by 3-isopropylmalate/(R)-2-methylmalate dehydratase large subunit: leuC (HQN60_12050); 3-isopropylmalate/(R)-2-methylmalate dehydratase small subunit: leuD (HQN60_12060).
3. 2-Methylmaleate <=> D-erythro-3-Methylmalate. 2-Methylmaleate + H2O <=> D-erythro-3-Methylmalate (R03898, EC 4.2.1.35). Catalysed by 3-isopropylmalate/(R)-2-methylmalate dehydratase large subunit: leuC; 3-isopropylmalate/(R)-2-methylmalate dehydratase small subunit: leuD.
4. D-erythro-3-Methylmalate <=> 2-Oxobutanoate. 2-Oxobutanoate + CO2 + NADH + H+ <=> D-erythro-3-Methylmalate + NAD+ (R00994, EC 1.1.1.85). Catalysed by 3-isopropylmalate dehydrogenase: leuB (HQN60_12070).

[Further reactions]
  Pyruvate => (S)-2-Acetolactate. (S)-2-Acetolactate + CO2 <=> 2 Pyruvate (R00226, EC 2.2.1.6). Catalysed by acetolactate synthase I/II/III large subunit: ilvB (HQN60_08355); acetolactate synthase I/III small subunit: ilvN (HQN60_08350).
  Itaconate <=> Itaconyl-CoA. ATP + Itaconate + CoA <=> ADP + Orthophosphate + Itaconyl-CoA (R02404, EC 6.2.1.5). Catalysed by succinyl-CoA synthetase alpha subunit: sucD (HQN60_13175); succinyl-CoA synthetase beta subunit: sucC (HQN60_13170).
